Complex: Predicted complex DOC2A-TTC21B
Organism: Homo sapiens
Complex Portal accession: CPX-20696

Components:
- DOC2A (Double C2-like domain-containing protein alpha, UniProt Q14183)
- TTC21B (Tetratricopeptide repeat protein 21B, UniProt Q7Z4L5)

hu.MAP: huMAP3_03200.1
Evidence: machine learning method evidence used in automatic assertion (ECO:0008004)